Endocytosis - Oncorhynchus kisutch (coho salmon) (part 2 of 2)
KEGG pathway oki04144
Organism: Oncorhynchus kisutch (coho salmon) (Eukaryotes > Animals > Fishes > other Teleostei)
Projected from a reference pathway through KEGG orthologs, so not all of it need apply to this organism.

Genes
  vps26a (109899885): vacuolar protein sorting-associated protein 26A [K18466]
  109892864: vacuolar protein sorting-associated protein 26B-like [K18466]
  vps26b (109873195): vacuolar protein sorting-associated protein 26B [K18466]
  vps35 (109895288): vacuolar protein sorting-associated protein 35 isoform X1 [K18468]
  109886151: vacuolar protein sorting-associated protein 35 isoform X1 [K18468]
  109905170: sorting nexin-12-like isoform X4 [K17918]
  snx12 (109864756): sorting nexin-12 isoform X1 [K17918]
  109901009: sorting nexin-3-like isoform X1 [K17918]
  109873653: sorting nexin-12 isoform X1 [K17918]
  snx3 (109866312): sorting nexin-3 [K17918]
  109883612: sorting nexin-12-like isoform X1 [K17918]
  109886610: ubiquitin carboxyl-terminal hydrolase 8-like isoform X1 [K11839; EC 3.4.19.12]
  116359597: ubiquitin carboxyl-terminal hydrolase 8-like isoform X1 [K11839; EC 3.4.19.12]
  stambp (109885199): STAM-binding protein [K11866; EC 3.4.19.12]
  109868139: ras-related protein rab7-like [K07897; EC 3.6.5.2]
  109897219: ras-related protein rab7 [K07897; EC 3.6.5.2]
  109890994: ras-related protein rab7 [K07897; EC 3.6.5.2]
  109891162: ras-related protein rab7 [K07897; EC 3.6.5.2]
  109873793: ras-related protein rab7-like isoform X1 [K07897; EC 3.6.5.2]
  109895587: ras-related protein rab7-like [K07897; EC 3.6.5.2]
  109895880: ras-related protein Rab-7a-like isoform X1 [K07897; EC 3.6.5.2]
  109883006: hepatocyte growth factor-regulated tyrosine kinase substrate isoform X1 [K12182]
  116360007: hepatocyte growth factor-regulated tyrosine kinase substrate-like isoform X1 [K12182]
  109868057: signal transducing adapter molecule 2 [K04705]
  109870912: signal transducing adapter molecule 2 [K04705]
  stam (109883767): signal transducing adapter molecule 1 isoform X2 [K04705]
  tsg101a (109867663): tumor susceptibility gene 101 protein [K12183]
  mvb12ba (109868773): multivesicular body subunit 12B isoform X1 [K12186]
  109879006: multivesicular body subunit 12A-like isoform X1 [K12186]
  mvb12a (109879018): multivesicular body subunit 12A-like isoform X1 [K12186]
  109895843: multivesicular body subunit 12B [K12186]
  109907229: vacuolar protein sorting-associated protein 28 homolog [K12184]
  vps28 (109903365): vacuolar protein sorting-associated protein 28 homolog [K12184]
  vps37bb (109868735): vacuolar protein sorting-associated protein 37B-like [K12185]
  109892815: vacuolar protein sorting-associated protein 37D-like [K12185]
  109901153: vacuolar protein sorting-associated protein 37C-like [K12185]
  vps37a (109878487): vacuolar protein sorting-associated protein 37A [K12185]
  vps37d (109873101): vacuolar protein sorting-associated protein 37D isoform X1 [K12185]
  109880096: vacuolar protein sorting-associated protein 37B [K12185]
  vps37c (109894133): vacuolar protein sorting-associated protein 37C [K12185]
  109882326: vacuolar protein sorting-associated protein 37B [K12185]
  109896099: vacuolar protein sorting-associated protein 37B-like [K12185]
  snf8 (109865419): vacuolar-sorting protein SNF8 [K12188]
  vps36 (109881975): vacuolar protein-sorting-associated protein 36 [K12190]
  vps25 (109870429): vacuolar protein-sorting-associated protein 25 [K12189]
  109900076: vacuolar protein-sorting-associated protein 25 isoform X1 [K12189]
  109899152: charged multivesicular body protein 6 isoform X2 [K12195]
  109870469: charged multivesicular body protein 6-like [K12195]
  116359972: charged multivesicular body protein 6-like isoform X1 [K12195]
  109882641: charged multivesicular body protein 6 isoform X1 [K12195]
  109869805: charged multivesicular body protein 4b-like [K12194]
  109890752: charged multivesicular body protein 4b [K12194]
  109891096: charged multivesicular body protein 4b-like [K12194]
  109907817: charged multivesicular body protein 4c-like [K12194]
  chmp4c (109899499): charged multivesicular body protein 4c-like [K24782]
  chmp3 (109904095): charged multivesicular body protein 3 isoform X2 [K12193]
  109894457: charged multivesicular body protein 3 [K12193]
  109870271: charged multivesicular body protein 2a [K12191]
  chmp2a (109865770): charged multivesicular body protein 2a [K12191]
  116373002: charged multivesicular body protein 2b-like isoform X1 [K12192]
  109877794: charged multivesicular body protein 2b [K12192]
  109887345: charged multivesicular body protein 2b-like isoform X1 [K12192]
  chmp2ba (109902933): charged multivesicular body protein 2b [K12192]
  109879313: charged multivesicular body protein 7 [K15053]
  chmp7 (109895872): charged multivesicular body protein 7 [K15053]
  vps4a (109889282): vacuolar protein sorting-associated protein 4A [K12196]
  109897920: vacuolar protein sorting-associated protein 4B-like [K12196]
  109872024: vacuolar protein sorting-associated protein 4B isoform X1 [K12196]
  109902587: vacuolar protein sorting-associated protein 4B isoform X1 [K12196]
  109874945: vacuolar protein sorting-associated protein 4B isoform X1 [K12196]
  109867324: vacuolar protein sorting-associated protein 4A-like isoform X2 [K12196]
  vta1 (109900756): vacuolar protein sorting-associated protein VTA1 homolog [K12199]
  109866329: vacuolar protein sorting-associated protein VTA1 homolog isoform X1 [K12199]
  chmp1a (109889284): charged multivesicular body protein 1a [K12197]
  109892607: charged multivesicular body protein 1b [K12197]
  chmp1b (109873187): charged multivesicular body protein 1b [K12197]
  109867320: charged multivesicular body protein 1a [K12197]
  109908790: charged multivesicular body protein 5-like [K12198]
  109899478: charged multivesicular body protein 5 [K12198]
  109880603: charged multivesicular body protein 5 [K12198]
  109886745: IST1 homolog isoform X1 [K19476]
  109895449: IST1 homolog isoform X1 [K19476]
  109879613: programmed cell death 6-interacting protein-like isoform X1 [K12200]
  pdcd6ip (109907322): programmed cell death 6-interacting protein isoform X1 [K12200]
  spg21 (109879681): maspardin [K19367]
  109900736: cation-independent mannose-6-phosphate receptor-like isoform X1 [K06564]
  igf2r (109866144): cation-independent mannose-6-phosphate receptor isoform X1 [K06564]
  snx1a (109867645): sorting nexin-1 isoform X1 [K17917]
  109877171: sorting nexin-1 isoform X1 [K17917]
  116352700: sorting nexin-1-like [K17917]
  snx2 (109884557): sorting nexin-2 [K17917]
  109870122: sorting nexin-5-like isoform X1 [K17920]
  si:dkey-28n18.9 (109891197): sorting nexin-6 [K17920]
  snx5 (109899949): sorting nexin-5-like [K17920]
  109894332: sorting nexin-6-like isoform X1 [K17920]
  snx6 (109904242): sorting nexin-6 [K17920]
  109869522: proto-oncogene tyrosine-protein kinase Src-like isoform X2 [K05704; EC 2.7.10.2]
  109890307: proto-oncogene tyrosine-protein kinase Src-like isoform X2 [K05704; EC 2.7.10.2]
  109891185: proto-oncogene tyrosine-protein kinase Src isoform X1 [K05704; EC 2.7.10.2]
  109908261: proto-oncogene tyrosine-protein kinase Src isoform X1 [K05704; EC 2.7.10.2]
  109867777: GTPase HRas isoform X2 [K02833]
  109889479: GTPase HRas-like [K02833]
  109898289: interleukin-2 receptor subunit beta isoform X1 [K05069]
  il2rb (109893203): interleukin-2 receptor subunit beta isoform X2 [K05069]
  116375811: uncharacterized protein LOC116375811 [K05069]
  109878997: interleukin-2 receptor subunit beta-like [K05069]
  116366488: interleukin-2 receptor subunit beta-like [K05069]
  116369121: uncharacterized protein LOC116369121 [K05069]
  109873647: cytokine receptor common subunit gamma [K05070]
  109874333: cytokine receptor common subunit gamma-like isoform X2 [K05070]
  109868954: rho-related GTP-binding protein RhoA-B-like [K04513]
  109869057: rho-related GTP-binding protein RhoA-C [K04513]
  rhoca (109890848): rho-related GTP-binding protein RhoA-D [K04513]
  109891336: transforming protein RhoA [K04513]
  109892807: transforming protein RhoA-like [K04513]
  109881405: rho-related GTP-binding protein RhoA-C-like [K04513]
  rhoab (109907845): rho-related GTP-binding protein RhoA-B [K04513]
  109908045: rho-related GTP-binding protein RhoA-C-like isoform X2 [K04513]
  109903598: class I histocompatibility antigen, F10 alpha chain-like [K06751]
  109904412: major histocompatibility complex class I-related gene protein-like [K06751]
  109870790: major histocompatibility complex class I-related gene protein isoform X1 [K06751]
  109907529: class I histocompatibility antigen, F10 alpha chain [K06751]
  109876054: major histocompatibility complex class I-related gene protein isoform X1 [K06751]
  folr (109909549): folate receptor beta [K13649]
  109883085: riboflavin-binding protein-like [K13649]
  109891991: riboflavin-binding protein-like [K13649]
  109889626: caveolin-1-like [K06278]
  cav1 (109867090): caveolin-1 [K06278]
  cav2 (109867831): caveolin-2 [K12958]
  cav2 (109889627): caveolin-2 [K12958]
  109891577: caveolin-2-like [K12958]
  109891283: caveolin-2-like isoform X2 [K12958]
  109901109: caveolin-2 [K12958]
  109873058: caveolin-2-like [K12958]
  109890237: caveolin-3 [K12959]
  109891284: caveolin-3 [K12959]
  109901035: caveolin-3 [K12959]
  109903704: caveolin-3-like [K12959]
  109900769: EH domain-containing protein 3 isoform X1 [K12476]
  109866464: EH domain-containing protein 3 isoform X1 [K12476]
  ehd4 (109894349): EH domain-containing protein 4 [K12477]
  109904230: EH domain-containing protein 4-like [K12477]
  eea1 (109889520): early endosome antigen 1 isoform X1 [K12478]
  109866883: early endosome antigen 1 isoform X2 [K12478]
  109909003: ras-related protein Rab-5A [K07887]
  109902072: ras-related protein Rab-5A-like [K07887]
  rab5aa (109907241): ras-related protein Rab-5A [K07887]
  109903357: ras-related protein Rab-5A-like [K07887]
  109867810: ras-related protein Rab-5B-like [K07888]
  109891202: ras-related protein Rab-5B-like [K07888]
  109872513: ras-related protein Rab-5B-like [K07888]
  109881674: ras-related protein Rab-5B [K07888]
  109898420: ras-related protein Rab-5C-like [K07889]
  109893319: ras-related protein Rab-5C-like [K07889]
  rab5c (109865531): ras-related protein Rab-5C [K07889]
  109892812: rab GTPase-binding effector protein 1 isoform X1 [K12480]
  109873099: rab GTPase-binding effector protein 1-like isoform X1 [K12480]
  rbsn (109869815): rabenosyn-5 isoform X1 [K12481]
  109907739: rabenosyn-5 [K12481]
  109870381: ras-related protein Rab-4A isoform X2 [K07879]
  109900087: ras-related protein Rab-4A-like isoform X1 [K07879]
  109889443: RUN and FYVE domain-containing protein 2 isoform X1 [K12482]
  rufy2 (109899893): RUN and FYVE domain-containing protein 2 isoform X1 [K12482]
  109879767: RUN and FYVE domain-containing protein 1 isoform X1 [K12482]
  rufy1 (109864999): RUN and FYVE domain-containing protein 1 isoform X1 [K12482]
  109864974: EH domain-containing protein 1 [K12483]
  109879821: EH domain-containing protein 1-like [K12483]
  109872937: EH domain-containing protein 1-like [K12483]
  109873726: EH domain-containing protein 1-like [K12483]
  109875853: vacuolar protein sorting-associated protein 45-like [K12479]
  109907473: vacuolar protein sorting-associated protein 45 [K12479]
  snx4 (109868323): sorting nexin-4 isoform X1 [K17919]
  109870993: sorting nexin-4 [K17919]
  109877461: sorting nexin-4-like [K17919]
  109877137: sorting nexin-4-like [K17919]
  rab22a (109891443): ras-related protein Rab-22A [K07891]
  109883176: ras-related protein Rab-31 [K07891]
  109884714: ras-related protein Rab-31-like [K07891]
  109881667: ras-related protein Rab-10 [K07903]
  rab10 (109880141): ras-related protein Rab-10 [K07903]
  109889192: ras-related protein Rab-8A-like [K07901]
  109875119: ras-related protein Rab-8A-like [K07901]
  109902442: ras-related protein Rab-8A [K07901]
  109878344: ras-related protein Rab-35 [K07876]
  109898218: ras-related protein Rab-35-like isoform X1 [K07876]
  si:dkey-16l2.16 (109893120): ras-related protein Rab-35 isoform X1 [K07876]
  rab35b (109895793): ras-related protein Rab-35 [K07876]
  109902036: ras-related protein Rab-11A [K07904]
  116362583: ras-related protein Rab-11A [K07904]
  109908712: ras-related protein Rab-11A-like [K07904]
  109867071: ras-related protein Rab-11A [K07904]
  rab11a (109884812): ras-related protein Rab-11A [K07904]
  109884891: ras-related protein Rab-11A [K07904]
  109889206: ras-related protein Rab-11B-like [K07905]
  109889208: ras-related protein Rab-11B-like [K07905]
  109871977: ras-related protein Rab-11B-like [K07905]
  109902455: ras-related protein Rab-11B-like [K07905]
  109902458: ras-related protein Rab-11B-like [K07905]
  109875052: ras-related protein Rab-11B [K07905]
  109889780: rab11 family-interacting protein 2 isoform X1 [K12484]
  rab11fip2 (109899590): rab11 family-interacting protein 2 [K12484]
  rab11fip5a (109897126): uncharacterized protein LOC109897126 isoform X1 [K12484]
  rab11fip5b (109891861): rab11 family-interacting protein 5-like isoform X2 [K12484]
  109879590: rab11 family-interacting protein 1-like isoform X4 [K12484]
  109910178: rab11 family-interacting protein 1 [K12484]
  rab11fip1a (109895890): rab11 family-interacting protein 2 isoform X2 [K12484]
  rab11fip1b (109867935): actin cytoskeleton-regulatory complex protein pan1 isoform X1 [K12484]
  109892537: titin homolog isoform X1 [K12484]
  zfyve27 (109884642): protrudin isoform X1 [K19368]
  116362900: protrudin-like [K19368]
  109869397: kinesin heavy chain-like isoform X1 [K10396; EC 5.6.1.3]
  109890791: kinesin heavy chain-like [K10396; EC 5.6.1.3]
  kif5ab (116374191): kinesin heavy chain-like [K10396; EC 5.6.1.3]
  109874614: kinesin-1 heavy chain-like isoform X1 [K10396; EC 5.6.1.3]
  109899538: kinesin-1 heavy chain isoform X1 [K10396; EC 5.6.1.3]
  109871677: kinesin-1 heavy chain isoform X1 [K10396; EC 5.6.1.3]
  116352988: LOW QUALITY PROTEIN: kinesin heavy chain-like [K10396; EC 5.6.1.3]
  kif5c (109902666): kinesin heavy chain-like isoform X2 [K10396; EC 5.6.1.3]
  kif5aa (109907799): kinesin heavy chain isoform X1 [K10396; EC 5.6.1.3]
  109908738: kinesin-1 heavy chain-like [K10396; EC 5.6.1.3]
  109888799: rab11 family-interacting protein 4A-like isoform X1 [K12485]
  109870593: rab11 family-interacting protein 3-like isoform X2 [K12485]
  116359309: rab11 family-interacting protein 4A-like isoform X1 [K12485]
  rab11fip3 (109865486): rab11 family-interacting protein 3 isoform X2 [K12485]
  109885807: rab11 family-interacting protein 4A isoform X1 [K12485]
  109865780: rab11 family-interacting protein 4A isoform X1 [K12485]
  109871558: partitioning defective 3 homolog isoform X1 [K04237]
  109908714: partitioning defective 3 homolog isoform X1 [K04237]
  109874536: partitioning defective 3 homolog isoform X1 [K04237]
  109875607: partitioning defective 6 homolog gamma-like [K06093]
  116371816: partitioning defective 6 homolog gamma-like [K06093]
  109876516: LOW QUALITY PROTEIN: partitioning defective 6 homolog gamma [K06093]
  pard6a (109889330): partitioning defective 6 homolog alpha [K06093]
  109869432: partitioning defective 6 homolog beta [K06093]
  116359324: partitioning defective 6 homolog gamma-like [K06093]
  109903538: partitioning defective 6 homolog gamma [K06093]
  pard6b (109907978): partitioning defective 6 homolog beta [K06093]
  109866874: partitioning defective 6 homolog alpha [K06093]
  109869631: protein kinase C zeta type isoform X1 [K18952; EC 2.7.11.13]
  109878875: protein kinase C zeta type-like isoform X1 [K18952; EC 2.7.11.13]
  prkci (109871756): protein kinase C iota type [K06069; EC 2.7.11.13]
  109874781: protein kinase C iota type-like [K06069; EC 2.7.11.13]
  116353074: cell division control protein 42 homolog [K04393]
  109906357: cell division control protein 42 homolog [K04393]
  109869179: cell division control protein 42 homolog isoform X1 [K04393]
  cdc42 (109891075): cell division control protein 42 homolog isoform X1 [K04393]
  109907550: cell division control protein 42 homolog isoform X1 [K04393]
  109903633: cell division control protein 42 homolog [K04393]
  109908139: cell division control protein 42 homolog isoform X1 [K04393]
  109883348: cell division control protein 42 homolog isoform X1 [K04393]
  smap1 (109888974): stromal membrane-associated protein 1-like isoform X7 [K12486]
  109903314: stromal membrane-associated protein 2-like [K12486]
  109900676: stromal membrane-associated protein 1 [K12486]
  109883026: stromal membrane-associated protein 2-like [K12486]
  109877971: stromal membrane-associated protein 1-like isoform X1 [K12486]
  109909367: ARF GTPase-activating protein GIT1-like isoform X1 [K05737]
  109904782: ARF GTPase-activating protein GIT1-like isoform X1 [K05737]
  109868036: ARF GTPase-activating protein GIT2-like isoform X1 [K12487]
  git2a (109876337): ARF GTPase-activating protein GIT2 isoform X2 [K12487]
  109892498: ARF GTPase-activating protein GIT2 isoform X1 [K12487]
  git2 (109895666): ARF GTPase-activating protein GIT2 isoform X12 [K12487]
  109908803: arf-GAP with SH3 domain, ANK repeat and PH domain-containing protein 1-like isoform X2 [K12488]
  asap3 (109878146): arf-GAP with SH3 domain, ANK repeat and PH domain-containing protein 3 isoform X1 [K12488]
  unm_sa1614 (109891489): arf-GAP with SH3 domain, ANK repeat and PH domain-containing protein 2 isoform X1 [K12488]
  asap2a (109903887): arf-GAP with SH3 domain, ANK repeat and PH domain-containing protein 2 isoform X1 [K12488]
  109893803: arf-GAP with SH3 domain, ANK repeat and PH domain-containing protein 2-like isoform X1 [K12488]
  109893811: arf-GAP with SH3 domain, ANK repeat and PH domain-containing protein 3-like isoform X1 [K12488]
  109900598: arf-GAP with SH3 domain, ANK repeat and PH domain-containing protein 2-like [K12488]
  109899463: arf-GAP with SH3 domain, ANK repeat and PH domain-containing protein 1-like isoform X1 [K12488]
  109866250: arf-GAP with SH3 domain, ANK repeat and PH domain-containing protein 2-like [K12488]
  109875090: arf-GAP with SH3 domain, ANK repeat and PH domain-containing protein 1 isoform X2 [K12488]
  109897023: arf-GAP with coiled-coil, ANK repeat and PH domain-containing protein 1-like [K12489]
  zgc:162872 (109906298): arf-GAP with coiled-coil, ANK repeat and PH domain-containing protein 2 isoform X1 [K12489]
  acap1 (109906499): arf-GAP with coiled-coil, ANK repeat and PH domain-containing protein 1 isoform X1 [K12489]
  109876210: arf-GAP with coiled-coil, ANK repeat and PH domain-containing protein 2 isoform X1 [K12489]
  109869189: arf-GAP with coiled-coil, ANK repeat and PH domain-containing protein 3-like isoform X1 [K12489]
  109891664: arf-GAP with coiled-coil, ANK repeat and PH domain-containing protein 3-like isoform X1 [K12489]
  109907055: arf-GAP with coiled-coil, ANK repeat and PH domain-containing protein 3-like [K12489]
  109902256: arf-GAP with coiled-coil, ANK repeat and PH domain-containing protein 2-like isoform X4 [K12489]
  109875624: arf-GAP with Rho-GAP domain, ANK repeat and PH domain-containing protein 1 [K18439]
  109879392: arf-GAP with Rho-GAP domain, ANK repeat and PH domain-containing protein 1 isoform X1 [K18439]
  109909501: LOW QUALITY PROTEIN: arf-GAP with Rho-GAP domain, ANK repeat and PH domain-containing protein 1 [K18439]
  109892649: arf-GAP with Rho-GAP domain, ANK repeat and PH domain-containing protein 1 isoform X1 [K18439]
  109873185: arf-GAP with Rho-GAP domain, ANK repeat and PH domain-containing protein 1 [K18439]
  109874203: arf-GAP with Rho-GAP domain, ANK repeat and PH domain-containing protein 1 [K18439]
  arap2 (109878841): arf-GAP with Rho-GAP domain, ANK repeat and PH domain-containing protein 2 [K18440]
  109878030: arf-GAP with Rho-GAP domain, ANK repeat and PH domain-containing protein 3 [K12490]
  109910211: arf-GAP with Rho-GAP domain, ANK repeat and PH domain-containing protein 3-like isoform X1 [K12490]
  109874721: arf-GAP with GTPase, ANK repeat and PH domain-containing protein 3 isoform X1 [K12491]
  agap1 (109882717): arf-GAP with GTPase, ANK repeat and PH domain-containing protein 1-like isoform X1 [K12491]
  109871998: arf-GAP with GTPase, ANK repeat and PH domain-containing protein 3 isoform X2 [K12491]
  109894670: arf-GAP with GTPase, ANK repeat and PH domain-containing protein 2 isoform X3 [K12491]
  109869614: arf-GAP with GTPase, ANK repeat and PH domain-containing protein 1 isoform X1 [K17848]
  109882618: arf-GAP with GTPase, ANK repeat and PH domain-containing protein 1 isoform X2 [K17848]
  109908288: arf-GAP with GTPase, ANK repeat and PH domain-containing protein 2-like [K17848]
  109891230: ADP-ribosylation factor GTPase-activating protein 1 isoform X1 [K12492]
  109894117: ADP-ribosylation factor GTPase-activating protein 1 isoform X1 [K12492]
  116371599: ADP-ribosylation factor GTPase-activating protein 2-like isoform X1 [K12493]
  109910283: ADP-ribosylation factor GTPase-activating protein 3 [K12493]
  109881818: ADP-ribosylation factor GTPase-activating protein 2-like isoform X1 [K12493]
  109896552: ADP-ribosylation factor GTPase-activating protein 3 isoform X1 [K12493]
  psd3l (109867990): PH and SEC7 domain-containing protein 3 isoform X1 [K12494]
  109868337: PH and SEC7 domain-containing protein 4-like isoform X1 [K12494]
  psd2 (109910267): PH and SEC7 domain-containing protein 2 isoform X1 [K12494]
  109889862: PH and SEC7 domain-containing protein 1 isoform X2 [K12494]
  109873595: PH and SEC7 domain-containing protein 4 isoform X1 [K12494]
  109870572: PH and SEC7 domain-containing protein 1 [K12494]
  109882699: PH and SEC7 domain-containing protein 2-like [K12494]
  109866009: PH and SEC7 domain-containing protein 1 isoform X1 [K12494]
  109865142: uncharacterized protein LOC109865142 [K12494]
  109880848: IQ motif and SEC7 domain-containing protein 1-like isoform X1 [K12495]
  109869702: IQ motif and SEC7 domain-containing protein 1-like isoform X1 [K12495]
  109869766: IQ motif and SEC7 domain-containing protein 1-like isoform X1 [K12495]
  109888860: IQ motif and SEC7 domain-containing protein 3 isoform X1 [K12495]
  116373884: IQ motif and SEC7 domain-containing protein 3-like [K12495]
  109878774: IQ motif and SEC7 domain-containing protein 1-like [K12495]
  116354450: LOW QUALITY PROTEIN: IQ motif and SEC7 domain-containing protein 1-like [K12495]
  109879774: IQ motif and SEC7 domain-containing protein 3-like isoform X1 [K12495]
  109907761: IQ motif and SEC7 domain-containing protein 1 isoform X1 [K12495]
  109908163: IQ motif and SEC7 domain-containing protein 1 isoform X1 [K12495]
  109866969: IQ motif and SEC7 domain-containing protein 3-like [K12495]
  109870063: cytohesin-3-like [K18441]
  109889435: cytohesin-1 isoform X1 [K18441]
  109883201: cytohesin-2 isoform X1 [K18441]
  cyth4b (109879546): cytohesin-4-like [K18441]
  109900037: cytohesin-3 isoform X1 [K18441]
  109879561: cytohesin-1 isoform X1 [K18441]
  cyth3b (116359987): cytohesin-3 [K18441]
  109881085: cytohesin-3-like [K18441]
  109893568: cytohesin-3-like isoform X1 [K18441]
  109879557: cytohesin-1 isoform X1 [K18441]
  109899900: cytohesin-1-like isoform X1 [K18441]
  109879556: cytohesin-4-like [K18441]
  109876160: cytohesin-3 [K18441]
  109884474: cytohesin-2 isoform X1 [K18441]
  109869529: brefeldin A-inhibited guanine nucleotide-exchange protein 2-like isoform X1 [K18442]
  109872069: brefeldin A-inhibited guanine nucleotide-exchange protein 1 [K18442]
  109909644: brefeldin A-inhibited guanine nucleotide-exchange protein 1-like isoform X1 [K18442]
  109900149: brefeldin A-inhibited guanine nucleotide-exchange protein 1-like isoform X1 [K18442]
  109907976: brefeldin A-inhibited guanine nucleotide-exchange protein 2 isoform X1 [K18442]
  109889889: Golgi-specific brefeldin A-resistance guanine nucleotide exchange factor 1 isoform X1 [K18443]
  109899688: Golgi-specific brefeldin A-resistance guanine nucleotide exchange factor 1 isoform X1 [K18443]
  arf2b (109870172): ADP-ribosylation factor 1-like [K07937]
  109898450: ADP-ribosylation factor 2 [K07937]
  109871730: ADP-ribosylation factor 1 isoform X2 [K07937]
  109893351: ADP-ribosylation factor 2 [K07937]
  109865397: ADP-ribosylation factor 1 [K07937]
  arf1 (109874609): ADP-ribosylation factor 1 [K07937]
  arf3a (109868888): ADP-ribosylation factor 3 [K07938]
  109878422: ADP-ribosylation factor 3 [K07938]
  109896799: ADP-ribosylation factor 4 [K07939]
  109889389: ADP-ribosylation factor 4-like [K07939]
  109899959: ADP-ribosylation factor 4 [K07939]
  109864358: ADP-ribosylation factor 4 [K07939]
  109898926: ADP-ribosylation factor 4-like [K07939]
  116376184: ADP-ribosylation factor 4-like [K07939]
  109899961: ADP-ribosylation factor 4-like [K07939]
  109866872: ADP-ribosylation factor 4-like [K07939]

Compounds on the reference map, across all species
GDP; GTP; 1-Phosphatidyl-1D-myo-inositol 3-phosphate; 1-Phosphatidyl-D-myo-inositol 4,5-bisphosphate; Phosphatidylinositol-3,4,5-trisphosphate; 1-Phosphatidyl-1D-myo-inositol 3,5-bisphosphate

Related pathways
  Cytokine-cytokine receptor interaction; Phosphatidylinositol signaling system; SNARE interactions in vesicular transport; Lysosome; TGF-beta signaling pathway
